(R)-mevalonate biosynthesis in Smittium culicis

Class: Metabolic intermediate biosynthesis. Proteins placed by automatic annotation (unreviewed entries).

Sub-pathway: (R)-mevalonate from acetyl-CoA
Step 3 of 3: hydroxymethylglutaryl-CoA reductase (NADPH) (EC 1.1.1.34). Genes: AYI69_g11350 (A0A1R1WZE7), AYI70_g3075 (A0A1R1Y5J4)
  (R)-mevalonate + 2 NADP(+) + CoA = (3S)-3-hydroxy-3-methylglutaryl-CoA + 2 NADPH + 2 H(+) [RHEA:15989]
